Isopentenyl diphosphate biosynthesis via DXP pathway in Lactonifactor longoviformis DSM 17459

Class: Isoprenoid biosynthesis. Proteins placed by automatic annotation (unreviewed entries).

Sub-pathway: isopentenyl diphosphate from 1-deoxy-D-xylulose 5-phosphate
Step 1 of 6: 1-deoxy-D-xylulose-5-phosphate reductoisomerase (EC 1.1.1.267). Genes: dxr (SAMN02745158_00222, A0A1M4SQW7)
  2-C-methyl-D-erythritol 4-phosphate + NADP(+) = 1-deoxy-D-xylulose 5-phosphate + NADPH + H(+) [RHEA:13717]
Step 2 of 6: 2-C-methyl-D-erythritol 4-phosphate cytidylyltransferase (EC 2.7.7.60). Genes: ispD (SAMN02745158_03533, A0A1M5B7K3)
  2-C-methyl-D-erythritol 4-phosphate + CTP + H(+) = 4-CDP-2-C-methyl-D-erythritol + diphosphate [RHEA:13429]
Step 3 of 6: 4-(cytidine 5'-diphospho)-2-C-methyl-D-erythritol kinase (EC 2.7.1.148). Genes: ispE (SAMN02745158_03820, A0A1M5BTZ7)
  4-CDP-2-C-methyl-D-erythritol + ATP = 4-CDP-2-C-methyl-D-erythritol 2-phosphate + ADP + H(+) [RHEA:18437]
Step 4 of 6: 2-C-methyl-D-erythritol 2,4-cyclodiphosphate synthase (EC 4.6.1.12). Genes: ispF (SAMN02745158_00092, A0A1M4SG76)
  4-CDP-2-C-methyl-D-erythritol 2-phosphate = 2-C-methyl-D-erythritol 2,4-cyclic diphosphate + CMP [RHEA:23864]
Step 5 of 6: (E)-4-hydroxy-3-methylbut-2-enyl-diphosphate synthase (flavodoxin) (EC 1.17.7.3). Genes: ispG (SAMN02745158_00720, A0A1M4U455)
  (2E)-4-hydroxy-3-methylbut-2-enyl diphosphate + oxidized [flavodoxin] + H2O + 2 H(+) = 2-C-methyl-D-erythritol 2,4-cyclic diphosphate + reduced [flavodoxin] [RHEA:43604]
Step 6 of 6: 4-hydroxy-3-methylbut-2-enyl diphosphate reductase (EC 1.17.7.4). Genes: ispH (SAMN02745158_01701, A0A1M4WSH8)
  dimethylallyl diphosphate + 2 oxidized [2Fe-2S]-[ferredoxin] + H2O = (2E)-4-hydroxy-3-methylbut-2-enyl diphosphate + 2 reduced [2Fe-2S]-[ferredoxin] + 2 H(+) [RHEA:24825]
  isopentenyl diphosphate + 2 oxidized [2Fe-2S]-[ferredoxin] + H2O = (2E)-4-hydroxy-3-methylbut-2-enyl diphosphate + 2 reduced [2Fe-2S]-[ferredoxin] + 2 H(+) [RHEA:24488]
